Protein modification > phosphorylation > protein aspartate phosphatase superfamily > FCP phosphatase families > subcluster J phosphatase
Cenchrus purpureus, MapMan bin assignment (PLAZA 5.0)

Identifier: 18.4.26.1.8
Parent bin: Protein modification > phosphorylation > protein aspartate phosphatase superfamily > FCP phosphatase families

Genes assigned to this bin (2):
- GWHGAORA030736
- GWHGAORA045631
